eriodictyol C-glucosylation

Organism: Quercus suber
Source: CorkoakCyc enzyme list, placed on PMN pathways by enzyme name (computationally predicted pathway/genome database)

Identifier: PWY-7188
Synonyms: eriodictyol C-glucosylation
Pathway class: Flavone Biosynthesis
Linked pathways: (2S)-eriodictyol -> luteolin biosynthesis
Expected taxonomic range: Viridiplantae
Expected taxonomic range: Viridiplantae
References: PMID 17404902, 1824129, 16651765, 12026171, 11172671, 20647377, 19411659, 16494903

Summary (from the reference record of this pathway):
C-glycosides are widespread in the plant kingdom and have been shown to occur in at least 20 families of angiosperms. Moreover, they have also been found in insects and microbes [PMID 17404902] and are attributed to a broad range of biological activities. They act as antioxidants [PMID 1824129], show antimicrobial activity [PMID 16651765], facilitate mycorrhizal symbioses [PMID 12026171], screen and protect from UV and are valuable agents in preventing lipoprotein oxidation and cancer development [PMID 11172671] in humans. C-glycosideflavonoids represent the largest group of C-glycosides and are especially dominant in cereals such as maize, wheat and rice [PMID 17404902]. The special attachment of the aglycone directly to the C1 of the pyranose ring of a sugar confers high structural stability to the C-glycosides which even withstand acidic treatment. The pathway has been shown to proceed via 2-hydroxyflavanone precursors. This first committed reaction of the pathway is catalyzed by a flavanone 2-hydroxylase which hydoxylates the corresponding flavanones [PMID 20647377]. The C-glycosyltransferase only acts on the open form of the 2-hydroxyflavanones, i.e. dibenzoylmethane tautomers which are subsequently glycosylated in either the 6C or 8C position of the A ring [PMID 19411659]. In vitro experiments showed that upon acidic treatment the 2-hydroxyflavanone glucosides were dehydrated to the corresponding flavones forming a mixture of 6C and 8C-glycosylflavones. However, in planta experiments demonstrated the existence of a C-glycosylflavanone dehydratase which preferentially catalyzed the formation of 6C-glycosylflavones [PMID 19411659]. C-glycosylflavones extracted from rice revealed a pattern of β-D-glucose attached to 6C and β-D-arabinopyranose attached to 8C of the A-ring whereas in wheat the pattern was β-D-glucose in 6C and β-D-xylopyranose in the 8C position [PMID 16494903]. To date the characterized C-glycosyltransferases only act on UDP-α-D-glucose in vitro [PMID 19411659] and the question whether or not one or more C-glycosyltransferases are involved in the pathway remains to be shown. Besides orientin and isoorientin various other C-glycosylflavones in cereals are produced from either (2S)-naringenin (see C-glycosylflavone biosynthesis I) or (2S)-pinocembrin (see C-glycosylflavone biosynthesis III).

Steps:
1. (2S)-eriodictyol + a reduced [NADPH-hemoprotein reductase] + dioxygen + H+ => 2-hydroxyeriodictyol + an oxidized [NADPH-hemoprotein reductase] + H2O (EC 1.14.14.162; RXN-14077)
   no enzyme is linked to this step in the database
2. 2-hydroxyeriodictyol <=> 1-(3,4-dihydroxyphenyl)-3-(2,4,6-trihydroxyphenyl)propane-1,3-dione + H+ (RXN-14078; spontaneous)
3. UDP-α-D-glucose + 1-(3,4-dihydroxyphenyl)-3-(2,4,6-trihydroxyphenyl)propane-1,3-dione => 1-(3,4-dihydroxyphenyl)-3-(3-C-glucosyl-2,4,6-trihydroxyphenyl)propane-1,3-dione + UDP + H+ (EC 2.4.1.360; RXN-14079)
   enzyme: 1-(3,4-dihydroxyphenyl)-3-(2,4,6-trihydroxyphenyl)propane-1,3-dione 3-C-glucosyltransferase, encoded by LOC112022402, LOC112009093, LOC112012259, LOC112012284
4. 1-(3,4-dihydroxyphenyl)-3-(3-C-glucosyl-2,4,6-trihydroxyphenyl)propane-1,3-dione => isoorientin + H2O (EC 4.2.1.M14; RXN-14081)
   no enzyme is linked to this step in the database
5. 1-(3,4-dihydroxyphenyl)-3-(3-C-glucosyl-2,4,6-trihydroxyphenyl)propane-1,3-dione => orientin + H2O (EC 4.2.1.M14; RXN-14082)
   no enzyme is linked to this step in the database
   follows step 3

Genes (4): LOC112022402, LOC112009093, LOC112012259, LOC112012284
